FAD biosynthesis in Sphingomonas crocodyli

Class: Cofactor biosynthesis. Proteins placed by automatic annotation (unreviewed entries).

Sub-pathway: FAD from FMN
Step 1 of 1: FAD synthase (EC 2.7.7.2); riboflavin kinase (EC 2.7.1.26). Genes: EOD43_00150 (A0A437M3W4)
  FMN + ATP + H(+) = FAD + diphosphate [RHEA:17237]
  riboflavin + ATP = FMN + ADP + H(+) [RHEA:14357]
